UMP biosynthesis via salvage pathway in Kluyvera georgiana ATCC 51603

Class: Pyrimidine metabolism. Proteins placed by automatic annotation (unreviewed entries).

Sub-pathway: UMP from uridine
Step 1 of 1: uridine/cytidine kinase (EC 2.7.1.48). Genes: udk (M989_01692, A0A1B7K1P9)
  cytidine + ATP = CMP + ADP + H(+) [RHEA:24674]
  uridine + ATP = UMP + ADP + H(+) [RHEA:16825]

Sub-pathway: uracil from uridine (phosphorylase route)
Step 1 of 1: uridine phosphorylase (EC 2.4.2.3); pyrimidine-nucleoside phosphorylase (EC 2.4.2.2). Genes: M989_02891 (A0A1B7JUM6)
  uridine + phosphate = alpha-D-ribose 1-phosphate + uracil [RHEA:24388]

Sub-pathway: UMP from uracil
Step 1 of 1: uracil phosphoribosyltransferase (EC 2.4.2.9). Genes: upp (M989_01352, A0A1B7K4V4)
  UMP + diphosphate = 5-phospho-alpha-D-ribose 1-diphosphate + uracil [RHEA:13017]
